L-methionine biosynthesis via de novo pathway in Microbacterium caowuchunii

Class: Amino-acid biosynthesis. Proteins placed by automatic annotation (unreviewed entries).

Sub-pathway: L-homoserine from L-aspartate
Step 1 of 3: aspartate kinase (EC 2.7.2.4). Genes: F6B40_12860 (A0A5N0T8U6)
  L-aspartate + ATP = 4-phospho-L-aspartate + ADP [RHEA:23776]
Step 2 of 3: aspartate-semialdehyde dehydrogenase (EC 1.2.1.11). Genes: asd (F6B40_12855, A0A5N0T8B7)
  L-aspartate 4-semialdehyde + phosphate + NADP(+) = 4-phospho-L-aspartate + NADPH + H(+) [RHEA:24284]
Step 3 of 3: homoserine dehydrogenase (EC 1.1.1.3). Genes: F6B40_15270 (A0A5J6KWG3)
  L-homoserine + NAD(+) = L-aspartate 4-semialdehyde + NADH + H(+) [RHEA:15757]
  L-homoserine + NADP(+) = L-aspartate 4-semialdehyde + NADPH + H(+) [RHEA:15761]

Sub-pathway: O-acetyl-L-homoserine from L-homoserine
Step 1 of 1: homoserine O-acetyltransferase (EC 2.3.1.31). Genes: metXA (F6B40_15465, A0A5N0T8D0)
  L-homoserine + acetyl-CoA = O-acetyl-L-homoserine + CoA [RHEA:13701]
